Pathway: Citrate cycle (TCA cycle) - Prevotella heparinolytica
KEGG pathway bhf00020
Organism: Prevotella heparinolytica (Prokaryotes > Bacteria > Bacteroidota > Bacteroides)
The steps and any description are KEGG's general ones. This genome's genes are matched to them by orthology.
Class: Metabolism > Carbohydrate metabolism

The citrate cycle (TCA cycle, Krebs cycle) is an important aerobic pathway for the final steps of the oxidation of carbohydrates and fatty acids. The cycle starts with acetyl-CoA, the activated form of acetate, derived from glycolysis and pyruvate oxidation for carbohydrates and from beta oxidation of fatty acids. The two-carbon acetyl group in acetyl-CoA is transferred to the four-carbon compound of oxaloacetate to form the six-carbon compound of citrate. In a series of reactions two carbons in citrate are oxidized to CO2 and the reaction pathway supplies NADH for use in the oxidative phosphorylation and other metabolic processes. The pathway also supplies important precursor metabolites including 2-oxoglutarate. At the end of the cycle the remaining four-carbon part is transformed back to oxaloacetate. According to the genome sequence data, many organisms seem to lack genes for the full cycle, but contain genes for specific segments.

Citrate cycle, first carbon oxidation, oxaloacetate => 2-oxoglutarate (module M00010, complete in this genome)
1) Oxaloacetate + Acetyl-CoA <=> Citrate. Citrate + CoA <=> Acetyl-CoA + H2O + Oxaloacetate (R00351, EC 2.3.3.1, 2.3.3.5). Catalysed by citrate synthase: C3V43_05845.
2) Citrate <=> Isocitrate. Citrate <=> cis-Aconitate + H2O (R01325, EC 4.2.1.3). Catalysed by aconitate hydratase: C3V43_05855. Then: Isocitrate <=> cis-Aconitate + H2O (R01900, EC 4.2.1.3). Catalysed by aconitate hydratase: C3V43_05855. Alternatively: Citrate <=> Isocitrate (R01324, EC 4.2.1.3). Catalysed by aconitate hydratase: C3V43_05855.
3) Isocitrate => 2-Oxoglutarate. Isocitrate + NADP+ <=> Oxalosuccinate + NADPH + H+ (R01899, EC 1.1.1.42). Catalysed by isocitrate dehydrogenase: C3V43_05850. Then: Oxalosuccinate <=> 2-Oxoglutarate + CO2 (R00268, EC 1.1.1.42). Catalysed by isocitrate dehydrogenase: C3V43_05850. Alternatively: Isocitrate + NADP+ <=> 2-Oxoglutarate + CO2 + NADPH + H+ (R00267, EC 1.1.1.42). Catalysed by isocitrate dehydrogenase: C3V43_05850.

Citrate cycle (TCA cycle, Krebs cycle) (module M00009, partly present)
1) Acetyl-CoA + Oxaloacetate <=> Citrate. Reaction R00351 (C3V43_05845), as in step 1 of module M00010.
2) Citrate <=> Isocitrate. Reaction R01325 (C3V43_05855), as in step 2 of module M00010. Then: Reaction R01900 (C3V43_05855), as in step 2 of module M00010. Alternatively: Reaction R01324 (C3V43_05855), as in step 2 of module M00010.
3) Isocitrate => 2-Oxoglutarate. Reaction R01899 (C3V43_05850), as in step 3 of module M00010. Then: Reaction R00268 (C3V43_05850), as in step 3 of module M00010. Alternatively: Reaction R00267 (C3V43_05850), as in step 3 of module M00010.
4) 2-Oxoglutarate + Enzyme N6-(lipoyl)lysine => [Dihydrolipoyllysine-residue succinyltransferase] S-succinyldihydrolipoyllysine. Reaction R00621 then R03316 or R01700. No gene is listed for this step.
5) [Dihydrolipoyllysine-residue succinyltransferase] S-succinyldihydrolipoyllysine <=> Succinyl-CoA + Enzyme N6-(dihydrolipoyl)lysine. Reaction R02570. No gene is listed for this step.
6) Enzyme N6-(dihydrolipoyl)lysine <=> Enzyme N6-(lipoyl)lysine. Enzyme N6-(dihydrolipoyl)lysine + NAD+ <=> Enzyme N6-(lipoyl)lysine + NADH + H+ (R07618, EC 1.8.1.4). Catalysed by dihydrolipoyl dehydrogenase: lpdA (C3V43_08870).
Alternative to steps 4-5: 2-Oxoglutarate <=> Succinyl-CoA. 2 Reduced ferredoxin + Succinyl-CoA + CO2 + 2 H+ <=> 2 Oxidized ferredoxin + 2-Oxoglutarate + CoA (R01197, EC 1.2.7.11, 1.2.7.3). Catalysed by 2-oxoglutarate/2-oxoacid ferredoxin oxidoreductase subunit alpha: C3V43_04920, C3V43_08685; 2-oxoglutarate/2-oxoacid ferredoxin oxidoreductase subunit beta: C3V43_04930, C3V43_08690; 2-oxoglutarate ferredoxin oxidoreductase subunit delta: C3V43_04915; 2-oxoglutarate ferredoxin oxidoreductase subunit gamma: C3V43_04935.
7) Succinyl-CoA <=> Succinate. Reaction R00405 or R00432 or R00727 or R10343. No gene is listed for this step.
8) Succinate <=> Fumarate. Quinone + Succinate <=> Hydroquinone + Fumarate (R02164, EC 1.3.5.1). Catalysed by succinate dehydrogenase flavoprotein subunit: C3V43_08820; succinate dehydrogenase iron-sulfur subunit: C3V43_08815; succinate dehydrogenase cytochrome b subunit: C3V43_08825.
9) Fumarate <=> (S)-Malate. (S)-Malate <=> Fumarate + H2O (R01082, EC 4.2.1.2). Catalysed by fumarate hydratase, class I: C3V43_07250.
10) (S)-Malate <=> Oxaloacetate. (S)-Malate + NAD+ <=> Oxaloacetate + NADH + H+ (R00342, EC 1.1.1.37). Catalysed by malate dehydrogenase: mdh (C3V43_06225).

Further reactions
Pyruvate <=> Acetyl-CoA. 2 Reduced ferredoxin + Acetyl-CoA + CO2 + 2 H+ <=> 2 Oxidized ferredoxin + Pyruvate + CoA (R01196, EC 1.2.7.1, 1.2.7.11). Catalysed by 2-oxoglutarate/2-oxoacid ferredoxin oxidoreductase subunit alpha: C3V43_04920, C3V43_08685; 2-oxoglutarate/2-oxoacid ferredoxin oxidoreductase subunit beta: C3V43_04930, C3V43_08690; pyruvate-ferredoxin/flavodoxin oxidoreductase: nifJ (C3V43_12120).
Oxaloacetate => Phosphoenolpyruvate. ATP + Oxaloacetate <=> ADP + Phosphoenolpyruvate + CO2 (R00341, EC 4.1.1.49). Catalysed by phosphoenolpyruvate carboxykinase (ATP): pckA (C3V43_09100).
Pyruvate => Oxaloacetate. ATP + Pyruvate + HCO3- <=> ADP + Orthophosphate + Oxaloacetate (R00344, EC 6.4.1.1). Catalysed by pyruvate carboxylase subunit B: C3V43_13500, C3V43_01160.

Compounds on the reference map, across all species
Pyruvate; Acetyl-CoA; 2-Oxoglutarate; Oxaloacetate; Succinate; Thiamin diphosphate; Phosphoenolpyruvate; Succinyl-CoA; Fumarate; (S)-Malate; Citrate; Isocitrate; cis-Aconitate; 2-(alpha-Hydroxyethyl)thiamine diphosphate; Oxalosuccinate; 3-Carboxy-1-hydroxypropyl-ThPP; Enzyme N6-(lipoyl)lysine; Enzyme N6-(dihydrolipoyl)lysine; [Dihydrolipoyllysine-residue succinyltransferase] S-succinyldihydrolipoyllysine; [Dihydrolipoyllysine-residue acetyltransferase] S-acetyldihydrolipoyllysine

Modules complete in this genome
Citrate cycle, first carbon oxidation, oxaloacetate => 2-oxoglutarate (M00010)
Pyruvate oxidation, pyruvate => acetyl-CoA (M00307)

Related pathways
Glycolysis / Gluconeogenesis; Ascorbate and aldarate metabolism; Fatty acid biosynthesis; Oxidative phosphorylation; Arginine biosynthesis; Alanine, aspartate and glutamate metabolism; Valine, leucine and isoleucine degradation; Tyrosine metabolism; D-Amino acid metabolism; Glyoxylate and dicarboxylate metabolism
